Riboflavin biosynthesis in Mycobacterium numidiamassiliense

Class: Cofactor biosynthesis. Proteins placed by automatic annotation (unreviewed entries).

Sub-pathway: 2-hydroxy-3-oxobutyl phosphate from D-ribulose 5-phosphate
Step 1 of 1: 3,4-dihydroxy-2-butanone-4-phosphate synthase (EC 4.1.99.12); GTP cyclohydrolase II (EC 3.5.4.25). Genes: ribBA (MNAB215_5400, A0A2U3PHC7)
  D-ribulose 5-phosphate = (2S)-2-hydroxy-3-oxobutyl phosphate + formate + H(+) [RHEA:18457]
  GTP + 4 H2O = 2,5-diamino-6-hydroxy-4-(5-phosphoribosylamino)-pyrimidine + formate + 2 phosphate + 3 H(+) [RHEA:23704]

Sub-pathway: 5-amino-6-(D-ribitylamino)uracil from GTP
Step 2 of 4: diaminohydroxyphosphoribosylaminopyrimidine deaminase (EC 3.5.4.26); 5-amino-6-(5-phosphoribosylamino)uracil reductase (EC 1.1.1.193). Genes: MNAB215_5408 (A0A2U3PHF2)
  2,5-diamino-6-hydroxy-4-(5-phosphoribosylamino)-pyrimidine + H2O + H(+) = 5-amino-6-(5-phospho-D-ribosylamino)uracil + NH4(+) [RHEA:21868]
  5-amino-6-(5-phospho-D-ribitylamino)uracil + NADP(+) = 5-amino-6-(5-phospho-D-ribosylamino)uracil + NADPH + H(+) [RHEA:17845]

Sub-pathway: riboflavin from 2-hydroxy-3-oxobutyl phosphate and 5-amino-6-(D-ribitylamino)uracil
Step 1 of 2: 6,7-dimethyl-8-ribityllumazine synthase (EC 2.5.1.78). Genes: MNAB215_5399 (A0A2U3PHC8)
  (2S)-2-hydroxy-3-oxobutyl phosphate + 5-amino-6-(D-ribitylamino)uracil = 6,7-dimethyl-8-(1-D-ribityl)lumazine + phosphate + 2 H2O + H(+) [RHEA:26152]
